Organism: Physcomitrium patens
Source: MapMan bin assignment (MapMan 3, cosmoss V1.6)

Genes assigned to this bin (1):
- Pp1s194_11V6.1

MapMan bin: protein > synthesis > ribosomal protein > prokaryotic > unknown organellar > 50S subunit > L17
Identifier: 29.2.1.1.3.2.17
Parent bin: protein > synthesis > ribosomal protein > prokaryotic > unknown organellar > 50S subunit
